Regulon: Vang06g14860 targets
Species: Vigna angularis
Database: PlantRegMap
Method: promoter motif matches that lie in conserved elements or pass the FunTFBS conservation filter

Targets with a functional binding site (FunTFBS) (4):
Vang02g08230, Vang03g09690, Vang04g07160, Vang07g01600

Targets with a motif in a conserved element (111):
Vang06g06950, Vang03g02860, Vang0022ss03320, Vang0022ss01940, Vang03g02980, Vang03g02580, Vang0010ss01600, Vang11g15450, Vang01g14590, Vang0010ss02770, Vang11g01830, Vang0002ss01470, Vang09g04810, Vang03g17050, Vang03g04840, Vang0497s00050, Vang0627s00090, Vang10g01010, Vang0733s00020, Vang0084s00040, Vang11g15410, Vang0010ss02220, Vang11g16000, Vang01g05730, Vang08g03930,
Vang0021ss02190, Vang0045ss01660, Vang0543s00110, Vang0051s00250, Vang11g11400, Vang04g08710, Vang06g24450, Vang0039ss01840, Vang06g06380, Vang0322s00140, Vang04g12840, Vang06g15870, Vang01g14060, Vang0041ss00510, Vang0084s00070, Vang04g00020, Vang07g03140, Vang0063ss00600, Vang11g11040, Vang11g06260, Vang0010ss01790, Vang0045ss01720, Vang10g00760, Vang06g22560, Vang08g00070,
Vang06g04870, Vang0052ss00220, Vang01g18220, Vang04g05960, Vang04g14010, Vang06g06180, Vang02g08970, Vang0021ss02550, Vang04g09790, Vang06g17760, Vang0268s00440, Vang0045ss00010, Vang0002ss00320, Vang0926s00030, Vang0669s00050, Vang10g01690, Vang0002ss01380, Vang05g03220, Vang0453s00050, Vang05g06000, Vang04g02220, Vang06g05920, Vang07g03500, Vang0010ss01970, Vang06g01200,
Vang0022ss04860, Vang06g25140, Vang0537s00090, Vang04g10710, Vang04g06080, Vang04g17360, Vang0033ss00820, Vang0022ss02650, Vang0174s00320, Vang06g23630, Vang05g05350, Vang0057ss01490, Vang0214s00020, Vang08g00400, Vang0190s00250, Vang10g00450, Vang0134s00590, Vang04g08760, Vang07g03400, Vang04g05910, Vang05g09390, Vang06g20090, Vang0010ss03130, Vang06g19020, Vang04g16470,
Vang05g09050, Vang0452s00070, Vang07g00710, Vang10g03640, Vang0206s00120, Vang10g07220, Vang06g23670, Vang0022ss04500, Vang07g00330, Vang0112s00400, Vang08g03840
